cinnamoyl-CoA biosynthesis

Organism: Musa balbisiana
Source: MbalbisianaCyc enzyme list, placed on PMN pathways by enzyme name (computationally predicted pathway/genome database)

Identifier: PWY-6457
Synonyms: (E)-cinnamoyl-CoA biosynthesis; trans-cinnamoyl-coenzyme A biosynthesis; cinnamoyl-CoA biosynthesis
Pathway class: Aromatic Compound Biosynthesis; Cinnamate Biosynthesis
Linked pathways: salicylate -> volatile benzenoid biosynthesis I (ester formation); benzoyl-CoA -> volatile benzenoid biosynthesis I (ester formation)
Evidence in the reference record: experimental
References: PMID 12502351, 12082112, 12511484, 19896942

Summary (from the reference record of this pathway):
General Background (E)-cinnamoyl-CoA and the closely related compound, 4-coumaroyl-CoA are important precursors to a number of compound classes, including phenylpropanoids, flavonoids, and volatile benzenoids in plants and polyketides in plants and bacteria [PMID 12502351, 19258320]. Members of these classes can play many roles, for instance as defense, signaling, pigment, and aroma compounds. About This Pathway Both (E)-cinnamoyl-CoA and 4-coumaroyl-CoA are derived from trans-cinnamate produced from L-phenylalanine by the activity of a phenylalanine ammonia lysase (PAL). Their only structural difference is the presence of a hydroxyl group in the 4-position on the benzene ring. If the hydroxyl group is added directly to trans-cinnamate, then 4-coumaroyl-CoA can be made without a (E)-cinnamoyl-CoA intermediate (see phenylpropanoid biosynthesis, initial reactions and phenylpropanoid biosynthesis). However, as shown in this pathway, trans-cinnamate can be also be a direct substrate for a CoA ligase. In some cases, the (E)-cinnamoyl-CoA generated by this enzyme may be used directly in secondary metabolic pathways (e.g. benzoate biosynthesis I (CoA-dependent, β-oxidative), pinobanksin biosynthesis), however, it may also be used to produce 4-coumaroyl-CoA through a late hydroxylation (e.g. curcuminoid biosynthesis). Although PAL has been well-characterized in plants since its initial discovery in 1961 [PMID 14458851], it wasn't until much later than an enzyme believed to be responsible for catalyzing the second step in this pathway was first identified in bacteria [PMID 12502351]. In plants, the first step in this pathway is often rate limiting, for example, in the production of flavonoids. Therefore, expression levels and activity levels of PAL are often highly regulated and changes are induced by different stresses (rev. in [PMID 17612622], ex. in [PMID 16456646]).

Steps:
1. L-phenylalanine => trans-cinnamate + ammonium (EC 4.3.1.25, 4.3.1.24; PHENYLALANINE-AMMONIA-LYASE-RXN)
   enzyme: phenylalanine ammonia-lyase, encoded by ITC1587_BCHR5_G13722, ITC1587_BCHR9_G26414, ITC1587_BCHR11_G33498, ITC1587_BCHR11_G34071, ITC1587_BCHR1_G00829, ITC1587_BCHR8_G23659, ITC1587_BCHR5_G12001, ITC1587_BCHR2_G02874
2. trans-cinnamate + coenzyme A + ATP => (E)-cinnamoyl-CoA + AMP + diphosphate (EC 6.2.1; RXN-2001)
   enzyme: cinnamate:CoA ligase, encoded by ITC1587_BCHR5_G13753, ITC1587_BCHR11_G34044, ITC1587_BCHR7_G18919

Genes (11): ITC1587_BCHR5_G13722, ITC1587_BCHR9_G26414, ITC1587_BCHR11_G33498, ITC1587_BCHR11_G34071, ITC1587_BCHR1_G00829, ITC1587_BCHR8_G23659, ITC1587_BCHR5_G12001, ITC1587_BCHR2_G02874, ITC1587_BCHR5_G13753, ITC1587_BCHR11_G34044, ITC1587_BCHR7_G18919
